pelargonidin conjugates biosynthesis

Organism: Beta vulgaris subsp. vulgaris
Source: SugarbeetCyc enzyme list, placed on PMN pathways by enzyme name (computationally predicted pathway/genome database)

Reactions in order:
1. UDP-β-L-rhamnose + pelargonidin-3-O-β-D-glucoside => pelargonidin-3-O-rutinoside + UDP + H+ (EC 2.4.1.-; RXN-7830)
   no enzyme is linked to this step in the database
2. UDP-α-D-glucose + pelargonidin-3-O-rutinoside => pelargonidin-3-O-rutinoside-5-O-β-D-glucoside + UDP + H+ (EC 2.4.1.116; RXN-7832)
   no enzyme is linked to this step in the database
3. pelargonidin-3-O-β-D-glucoside + UDP-α-D-glucose => pelargonidin-3,5-di-O-β-D-glucoside + UDP (EC 2.4.1; RXN-7828)
   no enzyme is linked to this step in the database
4. pelargonidin-3-O-β-D-glucoside + malonyl-CoA => pelargonidin-3-O-(6-O-malonyl-β-D-glucoside) + coenzyme A (EC 2.3.1.171; RXN-7834)
   no enzyme is linked to this step in the database
5. pelargonidin-3-O-β-D-glucoside + (E)-caffeoyl-CoA => pelargonidin 3-O-β-D-caffeoylglucoside + pelargonidin 3-O-β-D-caffeoylglucoside + coenzyme A (EC 2.3.1; RXN-7997)
   no enzyme is linked to this step in the database
6. (E)-4-coumaroyl-CoA + pelargonidin-3-O-β-D-glucoside => pelargonidin 3-O-β-D-p-coumaroylglucoside + coenzyme A (EC 2.3.1.-; RXN-7998)
   enzyme: anthocyanidin 3-O-glucoside 6''-O-acyltransferase, encoded by BV1_021180_JCOT, BV2_036770_HUFU, BV6_151660_CRGU

Genes (3): BV1_021180_JCOT, BV2_036770_HUFU, BV6_151660_CRGU

Identifier: PWY-5139
Pathway class: Anthocyanin Biosynthesis
Part of: superpathway of anthocyanin biosynthesis (from pelargonidin 3-O-glucoside)
Linked pathways: pelargonidin-3,5-di-O-β-D-glucoside -> salvianin biosynthesis
Expected taxonomic range: Magnoliopsida
Expected taxonomic range: Magnoliopsida
References: PMID 10066805, 10845463, 12481098, 11905966, 751641, 680134

Summary (from the reference record of this pathway):
General background: Anthocyanins are produced in two distinguished sets of reactions, the first one (early-stage) leading to the first stable anthocyanidin, i.e. anthocyanidin-3-O-glucosides (anthocyanin biosynthesis) and the second one (late-stage) comprising further modification of those compounds such as glycosylation, acylation and methylation (this pathway). These late-stage reactions are concerned with fine adjustment for a variety of floral color which is diverse and less understood than the steps involved in the early-stage reactions [PMID 10066805] [PMID 10845463]. The decoration of pelargonidin (this pathway) is typical for a variety of plants such as Perilla frutescens, Verbena hybrida, Silene dioica [PMID 10066805] and Dahlia variabilis [PMID 12481098]. Many of the above mentioned plants are characterized by anthocyanins that are intermediately 5-O-glucosylated. About the pathway: All the modifications of the anthocyanidin-3-O-glucosides contribute to the stability of the anthocyanins and/or the refinement of the colors which appear in flowers and fruits. The 5-O-glucosylation of anthocyanidin-3-O-glucosides, catalyzed by the anthocyanin 5-O-glucosyltransferase (5-GT) does not significantly change the color of anthocyanins but is important for further modification of anthocyanin molecules [PMID 11905966] [PMID 10066805]. It has been discussed that these modifications increase the stability and color variation towards purple hues by inter- and intramolecular stacking of the anthocyanins with polyphenols. A significant contribution to intensification of color and color shift towards blue is accomplished by aromatic acylation with hydroxycinnamic acids of the anthocyanin molecules due to a bathochromic shift. The enzyme catalyzing this step, anthocyanin 3-O-glucoside-6"-O-acyltransferase has been characterized in Perilla frutescens [PMID 10845463]. The exact metabolic succession of aromatic acylation (C-ring 3-position, A-ring 5-position) of the anthocyanin glucosides (mono-, diglucoside) is not known and may depend on the species involved (compare salvianin biosynthesis and gentiodelphin biosynthesis). The other type of acylation that commonly contributes to furnish anthocyanins and many other secondary metabolites, i.e. aliphatic acylation, such as malonylation is thought to enhance pigment solubility in water, protect the anthocyanins from enzymatic degradation and facilitates the uptake of anthocyanins into vacuoles. The malonylation of anthocyanins, for instance catalyzed by the anthocyanidin 3-O-glucoside-6"-O-malonyltransferase [PMID 12481098] generally occurs under strict regiocontrol during the late stage of their biosynthesis. Other modifications of the anthocyanins involve further glycosylations catalyzed by anthocyanidin 3-O-glucoside-6"-O-rhamnosyltransferase and anthocyanidin 3-O-rutinoside-5-O-glucosyltransferase [PMID 751641]. Rhamnosylation appears to be a frequent step altering the structure of compounds and the nucleoside has been shown to be produced in plants, e.g. in red campion [PMID 680134].
